Carbohydrate-active enzymes of one genome, by CAZy family (locus or protein name [GenBank protein]).
Glycoside Hydrolases (GH) in 31 proteins; GlycosylTransferases (GT) in 31 proteins; Polysaccharide Lyases (PL) in 1 proteins; Carbohydrate Esterases (CE) in 3 proteins; Carbohydrate-Binding Modules (CBM) in 5 proteins

GH1 (1): IBG28_20135 [QNT05914.1]
GH3 (2): IBG28_01035 [QNT06282.1]; IBG28_13505 [QNT04723.1]
GH4 (1): IBG28_03195 [QNT08003.1]
GH13 (5): IBG28_01405 [QNT06351.1]; IBG28_20355 [QNT05952.1]; IBG28_12680 [QNT04570.1]; IBG28_00105 [QNT06107.1]; IBG28_10790 [QNT04239.1]
GH23 (1): IBG28_10420 [QNT07964.1]
GH23+CBM50+CBM50+CBM50 (1): IBG28_13080 [QNT04644.1]
GH31 (1): IBG28_07950 [QNT07531.1]
GH36 (1): IBG28_09390 [QNT07784.1]
GH42 (1): IBG28_09420 [QNT07790.1]
GH51 (1): IBG28_12490 [QNT04539.1]
GH73 (1): IBG28_15685 (FlgJ) [QNT08170.1]
GH78 (1): IBG28_03890 [QNT08016.1]
GH79 (1): IBG28_13470 [QNT04716.1]
GH102 (1): IBG28_19225 (MltA) [QNT05756.1]
GH103 (1): IBG28_07620 (MltB) [QNT08063.1]
GH105 (1): IBG28_03830 [QNT06788.1]
GH114 (1): IBG28_18860 [QNT05686.1]
GH186 (2): IBG28_20140 [QNT08213.1]; IBG28_06380 [QNT08044.1]
GH188 (1): IBG28_02315 [QNT06516.1]
GHnc (4): IBG28_08005 [QNT07542.1]; IBG28_15270 [QNT05040.1]; IBG28_09795 (MltG) [QNT07848.1]; IBG28_07625 [QNT07471.1]
GT1 (1): IBG28_14435 [QNT04889.1]
GT2 (8): IBG28_01610 [QNT06390.1]; IBG28_06385 (MdoH) [QNT07249.1]; IBG28_15205 [QNT05027.1]; IBG28_16520 [QNT05270.1]; IBG28_16410 [QNT05250.1]; IBG28_16420 [QNT05252.1]; IBG28_16385 [QNT05246.1]; IBG28_12170 [QNT04479.1]
GT4 (4): IBG28_15210 [QNT05028.1]; IBG28_11270 [QNT04326.1]; IBG28_16515 [QNT05269.1]; IBG28_16500 [QNT05266.1]
GT5 (1): IBG28_05000 (GlgA) [QNT06998.1]
GT9 (3): IBG28_15200 (WaaF) [QNT05026.1]; IBG28_15215 [QNT05029.1]; IBG28_13110 [QNT04649.1]
GT19 (1): IBG28_05230 (LpxB) [QNT07042.1]
GT28 (1): IBG28_11915 (MurG) [QNT04433.1]
GT30 (1): IBG28_15175 [QNT05022.1]
GT35 (1): IBG28_03770 [QNT06777.1]
GT51 (3): IBG28_04990 [QNT06996.1]; IBG28_01120 (MtgA) [QNT06299.1]; IBG28_19455 [QNT05797.1]
GT81 (1): IBG28_12675 [QNT04569.1]
GT119 (2): IBG28_07615 (RodA) [QNT07470.1]; IBG28_11920 (FtsW) [QNT04434.1]
GT121 (1): IBG28_16375 [QNT05244.1]
GTnc (3): IBG28_07520 (fragment) [QNT08061.1]; IBG28_15625 [QNT05107.1]; IBG28_16530 [QNT05272.1]
PL22 (1): IBG28_03280 [QNT06689.1]
CE4 (1): IBG28_02100 (PuuE) [QNT06478.1]
CE9 (1): IBG28_13390 (NagA) [QNT04702.1]
CE11 (1): IBG28_11885 [QNT04427.1]
CBM48+GH13 (2): IBG28_14130 (GlgB) [QNT04837.1]; IBG28_14135 (GlgX) [QNT04838.1]
CBM50 (2): IBG28_05340 [QNT08030.1]; IBG28_12025 [QNT04452.1]

The entry described above is Marinomonas arctica BSI20414.